EMBL GEMs Pilibacter termitis ATCC BAA 1030: Aromatic Compound degradation
Organism: Pilibacter termitis ATCC BAA 1030
4 reactions.
The model file names no subsystems; reactions are grouped by the subsystem or pathway that their identifiers have in BiGG, VMH, KEGG or MetaCyc, so a group may be only a fragment of its pathway.

- 4-Hydroxybenzoate + ATP + CoA → AMP + Diphosphate + 4 hydroxybenoyl CoA in the cytosol. 4-hydroxybenzoate--coenzyme A ligase (EC 6.2.1.27), no gene assigned.
- 6 H+ + 4 hydroxybenoyl CoA + Ferredoxin (reduced form 4:2) → H2O + Benzoyl-CoA + Ferredoxin (oxidized form 4:2) in the cytosol. 4-hydroxybenzoylCoA reducatse, no gene assigned.
- CoA + 4 H+ + O-Succinylbenzoyl-CoA ⇌ Succinyl-CoA + Benzoyl-CoA in the cytosol. Benzoylsuccinyl-CoA thiolase, no gene assigned.
- 4 H+ + Succinyl-CoA + Benzoate ⇌ Succinate + Benzoyl-CoA in the cytosol. Succinyl:benzoate CoA transferase, no gene assigned.